D-alanine biosynthesis in Shewanella canadensis

Class: Amino-acid biosynthesis. Proteins placed by automatic annotation (unreviewed entries).

Sub-pathway: D-alanine from L-alanine
Step 1 of 1: alanine racemase (EC 5.1.1.1). Genes: alr (EKG38_01735, A0A431WYT6)
  L-alanine = D-alanine [RHEA:20249]
